methylglyoxal degradation I

Organism: Boechera stricta
Source: BstrictaCyc enzyme list, placed on PMN pathways by enzyme name (computationally predicted pathway/genome database)

Identifier: PWY-5386
Pathway class: Methylglyoxal Detoxification
Linked pathways: pyruvate -> pyruvate decarboxylation to acetyl CoA; methylglyoxal -> L-threonine degradation III (to methylglyoxal)
Evidence in the reference record: experimental

Summary (from the reference record of this pathway):
General Information: The glyoxalase system consists of two enzymes, lactoylglutathione lyase (glyoxalase I, EC 4.4.1.5) and hydroxyacylglutathione hydrolase (glyoxalase II, EC 3.1.2.6) that act coordinately to convert a variety of α-keto aldehydes into hydroxyacids in the presence of glutathione. Glyoxalase I, a Zn(II) or Ni(II) metalloprotein, is capable of forming (2-hydroxyacyl)-glutathione from a variety of α-ketoaldehydes in the presence of glutathione. These glutathione thiolesters are then hydrolyzed by glyoxalase II to form free hydroxyacids and simultaneously regenerate glutathione. The glyoxalase system has been found in all organisms studied to date; however, its exact role in the cell has still not been clearly defined. Although glyoxalase I and II can utilize a number of 2-oxoaldehydes, the primary physiological substrate of the glyoxalase system appears to be methylglyoxal (MG), a cytotoxic compound formed primarily as a byproduct of carbohydrate and lipid metabolism [PMID 2021650, 7213621, 8805566]. MG is both mutagenic and cytotoxic: it reacts with DNA to form modified guanylate residues and interstrand crosslinks; MG also reacts with proteins to form glycosylamine derivatives of arginine and lysine and hemithioacetals with cysteines. Therefore it has been postulated that one of the main roles of the glyoxalase system is the glutathione-based detoxification of MG.

Steps:
1. methylglyoxal + glutathione => (R)-S-lactoylglutathione (EC 4.4.1.5; GLYOXI-RXN)
   enzyme: glyoxalase I, encoded by Bostr.24513s0009, Bostr.27991s0082, Bostr.13671s0280, Bostr.26959s0179, Bostr.25219s0136, Bostr.1460s0190
   follows step 2
2. (R)-S-lactoylglutathione + H2O => H+ + glutathione + (R)-lactate (EC 3.1.2.6; GLYOXII-RXN)
   enzyme: Hydroxyacylglutathione hydrolase, encoded by Bostr.7867s1202, Bostr.24513s0084, Bostr.25993s0436, Bostr.25219s0348, Bostr.12659s0419, Bostr.19424s1010
3. a ubiquinone + (R)-lactate [in] => a ubiquinol + pyruvate [in] (EC 1.1.5.12; DLACTDEHYDROGFAD-RXN; location: inner membrane (sensu Gram-negative Bacteria))
   enzyme: D-lactate dehydrogenase (quionone), encoded by Bostr.13129s0314

Genes (13): Bostr.24513s0009, Bostr.27991s0082, Bostr.13671s0280, Bostr.26959s0179, Bostr.25219s0136, Bostr.1460s0190, Bostr.7867s1202, Bostr.24513s0084, Bostr.25993s0436, Bostr.25219s0348, Bostr.12659s0419, Bostr.19424s1010, Bostr.13129s0314
